Organism: Pedococcus dokdonensis. Proteins placed by automatic annotation (unreviewed entries).

Sub-pathway: S-adenosyl-L-methionine from L-methionine
Step 1 of 1: methionine adenosyltransferase (EC 2.5.1.6). Genes: metK (SAMN04489867_1275, A0A1H0PJB6)
  L-methionine + ATP + H2O = S-adenosyl-L-methionine + phosphate + diphosphate [RHEA:21080]

Pathway: S-adenosyl-L-methionine biosynthesis (amino-acid biosynthesis) in Pedococcus dokdonensis.
